Organism: Thielaviopsis punctulata. Proteins placed by automatic annotation (unreviewed entries).

Member: glycogen(starch) synthase (EC 2.4.1.11). Genes: TD95_002464 (A0A0F4Z969)
  [(1->4)-alpha-D-glucosyl](n) + UDP-alpha-D-glucose = [(1->4)-alpha-D-glucosyl](n+1) + UDP + H(+) [RHEA:18549]
Other members. Genes: TD95_001678 (A0A0F4ZI56)

Pathway: glycogen biosynthesis (glycan biosynthesis) in Thielaviopsis punctulata.
